# External stimuli response > toxic compounds > arsenic > arsenate reductase (ACR2)

Organism: Phyllostachys edulis
Source: MapMan bin assignment (PLAZA 5.0)

Genes assigned to this bin (3):
- PH02Gene01604
- PH02Gene31712
- PH02Gene41286

Identifier: 26.7.2.1
Parent bin: External stimuli response > toxic compounds > arsenic
